A KEGG organism pathway
Organism: Gulosibacter sediminis (Prokaryotes > Bacteria > Actinomycetota > Gulosibacter)
Genes are placed on KEGG's reference pathway by orthology. The organism may not use every step.

Reaction sequence 1
1. UDP-glucose => UDP-glucuronate. UDP-glucose + H2O + 2 NAD+ <=> UDP-glucuronate + 2 NADH + 2 H+ (R00286, EC 1.1.1.22). Catalysed by UDPglucose 6-dehydrogenase: M3M28_10165.
2. UDP-glucuronate <=> UDP-D-galacturonate (R01385, EC 5.1.3.6). Catalysed by UDP-glucuronate 4-epimerase: M3M28_01295.

Further reactions
- Ascorbate => L-Ascorbate 6-phosphate. Protein N(pi)-phospho-L-histidine + Ascorbate <=> Protein histidine + L-Ascorbate 6-phosphate (R07671, EC 2.7.1.194). Catalysed by ascorbate PTS system EIIA or EIIAB component: M3M28_00745; ascorbate PTS system EIIC component: M3M28_00750.
- D-Glucuronolactone <=> D-Glucarate. D-Glucuronolactone + NAD+ + 2 H2O <=> D-Glucarate + NADH + H+ (R02957, EC 1.2.1.3). Catalysed by aldehyde dehydrogenase (NAD+): M3M28_08680.
- D-Glucarate <=> 5-Dehydro-4-deoxy-D-glucarate. D-Glucarate <=> 5-Dehydro-4-deoxy-D-glucarate + H2O (R02752, EC 4.2.1.40). Catalysed by glucarate dehydratase: gudD (M3M28_11960), M3M28_01440.
- 5-Dehydro-4-deoxy-D-glucarate <=> 2,5-Dioxopentanoate. 5-Dehydro-4-deoxy-D-glucarate <=> 2,5-Dioxopentanoate + H2O + CO2 (R02279, EC 4.2.1.41). Catalysed by 5-dehydro-4-deoxyglucarate dehydratase: kdgD (M3M28_01465).
- 2,5-Dioxopentanoate <=> 2-Oxoglutarate. 2,5-Dioxopentanoate + NADP+ + H2O <=> 2-Oxoglutarate + NADPH + H+ (R00264, EC 1.2.1.26, 1.2.1.3). Catalysed by aldehyde dehydrogenase (NAD+): M3M28_08680; 2,5-dioxopentanoate dehydrogenase: M3M28_01705.
- D-Glucarate <=> 2-Dehydro-3-deoxy-D-glucarate. D-Glucarate <=> 2-Dehydro-3-deoxy-D-glucarate + H2O (R08056, EC 4.2.1.40). Catalysed by glucarate dehydratase: gudD, M3M28_01440.
- D-Galactarate <=> 5-Dehydro-4-deoxy-D-glucarate. D-Galactarate <=> 5-Dehydro-4-deoxy-D-glucarate + H2O (R05608, EC 4.2.1.42). Catalysed by L-talarate/galactarate dehydratase: M3M28_05315.

This pathway is Ascorbate and aldarate metabolism - Gulosibacter sediminis.
KEGG pathway gsd00053
Class: Metabolism > Carbohydrate metabolism

Modules complete in this genome
- UDP-GlcA/GalA biosynthesis, UDP-Glc => UDP-GlcA => UDP-GalA (M00999)
